Organism: Lonicera japonica
Source: MapMan bin assignment (PLAZA 5.0)

Genes assigned to this bin (1):
- Lj4C22G4

MapMan bin: Cytoskeleton organisation > microtubular network > Kinesin microtubule-based motor protein activities > motor protein (Kinesin-6)
Identifier: 20.1.3.5
Parent bin: Cytoskeleton organisation > microtubular network > Kinesin microtubule-based motor protein activities
